Glycosylphosphatidylinositol-anchor biosynthesis in Monosiga brevicollis

Class: Glycolipid biosynthesis. Proteins placed by automatic annotation (unreviewed entries).

Other members. Genes: MONBRDRAFT_15575 (A9UUY3), MONBRDRAFT_36955 (A9UYN1), MONBRDRAFT_25468 (A9UZI1), MONBRDRAFT_37825 (A9V436)
